Glycolysis in Rotaria sordida

Class: Carbohydrate degradation. Proteins placed by automatic annotation (unreviewed entries).

Sub-pathway: D-glyceraldehyde 3-phosphate and glycerone phosphate from D-glucose
Step 1 of 4: hexokinase (EC 2.7.1.1); glucokinase (EC 2.7.1.2). Genes: JXQ802_LOCUS1607 (A0A813P6P3), JXQ802_LOCUS1519 (A0A813RXF0), JXQ802_LOCUS38719 (A0A814AHP1), JXQ802_LOCUS13749 (A0A814YWT0), JXQ802_LOCUS26179 (A0A814YZ79), JXQ802_LOCUS44147 (A0A815BX97), JXQ802_LOCUS38698 (A0A815R1W9)
  D-glucose + ATP = D-glucose 6-phosphate + ADP + H(+) [RHEA:17825]
  a D-hexose + ATP = a D-hexose 6-phosphate + ADP + H(+) [RHEA:22740]
  D-fructose + ATP = D-fructose 6-phosphate + ADP + H(+) [RHEA:16125]
Step 1 of 4: hexokinase (EC 2.7.1.1); glucokinase (EC 2.7.1.2); mannokinase (EC 2.7.1.7). Genes: JXQ802_LOCUS2697 (A0A813NMQ3), JXQ802_LOCUS2862 (A0A813QYK3), JXQ802_LOCUS27158 (A0A814D755), JXQ802_LOCUS34257 (A0A814SYI8), JXQ802_LOCUS26813 (A0A814ZSH9), JXQ802_LOCUS46470 (A0A815EZQ5)
  D-glucose + ATP = D-glucose 6-phosphate + ADP + H(+) [RHEA:17825]
  a D-hexose + ATP = a D-hexose 6-phosphate + ADP + H(+) [RHEA:22740]
  D-fructose + ATP = D-fructose 6-phosphate + ADP + H(+) [RHEA:16125]
  D-mannose + ATP = D-mannose 6-phosphate + ADP + H(+) [RHEA:11028]
Step 2 of 4: glucose-6-phosphate isomerase (EC 5.3.1.9). Genes: pgi (JXQ802_LOCUS47519, A0A815G7Y4), pgi (JXQ802_LOCUS47511, A0A816A7R4), pgi (JXQ802_LOCUS53229, A0A816E0M8), pgi (JXQ802_LOCUS53253, A0A816E2R2)
  alpha-D-glucose 6-phosphate = beta-D-fructose 6-phosphate [RHEA:11816]
Step 3 of 4: 6-phosphofructokinase (EC 2.7.1.11). Genes: JXQ802_LOCUS10715 (A0A814B6C4), JXQ802_LOCUS11070 (A0A814C7F0), JXQ802_LOCUS16364 (A0A814K1H2), JXQ802_LOCUS16388 (A0A814K2A1)
  beta-D-fructose 6-phosphate + ATP = beta-D-fructose 1,6-bisphosphate + ADP + H(+) [RHEA:16109]
Step 4 of 4: fructose-bisphosphate aldolase (EC 4.1.2.13). Genes: JXQ802_LOCUS9646 (A0A813N9I1), JXQ802_LOCUS9843 (A0A814AID8), JXQ802_LOCUS27665 (A0A814KWD6), JXQ802_LOCUS35596 (A0A814SDX9), JXQ802_LOCUS27681 (A0A815B4M8), JXQ802_LOCUS38363 (A0A815FHF0), JXQ802_LOCUS32839 (A0A815IHL9)
  beta-D-fructose 1,6-bisphosphate = D-glyceraldehyde 3-phosphate + dihydroxyacetone phosphate [RHEA:14729]

Sub-pathway: D-glyceraldehyde 3-phosphate from glycerone phosphate
Step 1 of 1: triose-phosphate isomerase (EC 5.3.1.1). Genes: JXQ802_LOCUS57415 (A0A815WC96), JXQ802_LOCUS57882 (A0A815WK07)
  D-glyceraldehyde 3-phosphate = dihydroxyacetone phosphate [RHEA:18585]

Sub-pathway: pyruvate from D-glyceraldehyde 3-phosphate
Step 1 of 5: glyceraldehyde-3-phosphate dehydrogenase (phosphorylating) (EC 1.2.1.12); glyceraldehyde-3-phosphate dehydrogenase (NAD(P)(+)) (phosphorylating) (EC 1.2.1.59). Genes: JXQ802_LOCUS18644 (A0A814R7X7), JXQ802_LOCUS25823 (A0A814YE86), JXQ802_LOCUS26057 (A0A814YSQ0), JXQ802_LOCUS43222 (A0A815BB46), JXQ802_LOCUS43448 (A0A815WSJ9), JXQ802_LOCUS18627 (A0A819KK19)
  D-glyceraldehyde 3-phosphate + phosphate + NAD(+) = (2R)-3-phospho-glyceroyl phosphate + NADH + H(+) [RHEA:10300]
Step 2 of 5: phosphoglycerate kinase (EC 2.7.2.3). Genes: JXQ802_LOCUS34304 (A0A814GTY9), JXQ802_LOCUS35011 (A0A814TGS0), JXQ802_LOCUS27576 (A0A815AWM7)
  (2R)-3-phosphoglycerate + ATP = (2R)-3-phospho-glyceroyl phosphate + ADP [RHEA:14801]
Step 5 of 5: pyruvate kinase (EC 2.7.1.40). Genes: JXQ802_LOCUS6926 (A0A813RDM0), JXQ802_LOCUS6969 (A0A813WSU7), JXQ802_LOCUS13013 (A0A814F446), JXQ802_LOCUS13156 (A0A814F5S0), JXQ802_LOCUS53086 (A0A815PX88)
  pyruvate + ATP = phosphoenolpyruvate + ADP + H(+) [RHEA:18157]

Not placed at a step:
Other members. Genes: JXQ802_LOCUS5179 (A0A813TDQ0), JXQ802_LOCUS45448 (A0A814KMN3), JXQ802_LOCUS38366 (A0A815QK93), JXQ802_LOCUS42155 (A0A815V4S8), JXQ802_LOCUS42145 (A0A815VLA8), JXQ802_LOCUS57081 (A0A815VS30), JXQ802_LOCUS38361 (A0A816A5W3), JXQ802_LOCUS5243 (A0A818UUL4)
